Chlorocyclohexane and chlorobenzene degradation - Enterococcus raffinosus
KEGG pathway eraf00361
Organism: Enterococcus raffinosus (Prokaryotes > Bacteria > Bacilli > Enterococcus)
The steps and any description are KEGG's general ones. This genome's genes are matched to them by orthology.
Class: Metabolism > Xenobiotics biodegradation and metabolism

Reactions:
  Chloroacetic acid => Glycolate. Chloroacetic acid + H2O <=> Glycolate + Hydrochloric acid (R05287, EC 3.8.1.2). Catalysed by 2-haloacid dehalogenase: J9537_01285.
  4-Chlorocatechol => 5-Chloro-2-hydroxymuconic semialdehyde. 4-Chlorocatechol + Oxygen <=> 5-Chloro-2-hydroxymuconic semialdehyde (R05406, EC 1.13.11.2). Catalysed by catechol 2,3-dioxygenase: J9537_10755, J9537_13685.
